One subsystem of Gut microbiome atlas model msp_0326, a genome-scale metabolic model of unclassified Alistipes (metagenomic species pangenome msp_0326): 41 reactions.
The model file names no subsystems; reactions are grouped by the subsystem or pathway that their identifiers have in BiGG, VMH, KEGG or MetaCyc, so a group may be only a fragment of its pathway.

reaction | equation | compartment | EC | gene rule | PMID
UDPglucose pyrophosphohydrolase | H2O + UDP-glucose → Glucose-1-phosphate + UMP | cytosol | 3.6.1.8, 3.6.1.9, 3.6.1.45 | - | -
ATP:nucleoside-phosphate phosphotransferase | ATP + UMP ⇌ ADP + UDP | cytosol | 2.7.4.4, 2.7.4.14, 2.7.4.22, 2.7.4.- | - | -
Uridine 5'-monophosphate phosphohydrolase | H2O + UMP → Phosphate + H+ + Uridine | cytosol | 3.1.3.5, 3.1.3.5 | - | -
ATP:uridine 5'-phosphotransferase | ATP + Uridine → ADP + UMP | cytosol | 2.7.1.48 | - | -
Orotidine-5'-phosphate carboxy-lyase | H+ + Orotidylic acid ⇌ CO2 + UMP | cytosol | 4.1.1.23 | - | -
UTP:uridine 5'-phosphotransferase | UTP + Uridine → UDP + UMP | cytosol | 2.7.1.48 | - | -
GTP:uridine 5'-phosphotransferase | GTP + Uridine → GDP + UMP | cytosol | 2.7.1.48 | - | -
ITP:uridine 5'-phosphotransferase | ITP + Uridine → IDP + UMP | cytosol | 2.7.1.48 | - | -
Uridine:orthophosphate ribosyltransferase | Phosphate + H+ + Uridine ⇌ Uracil + Ribose 1-phosphate | cytosol | 2.4.2.2, 2.4.2.3 | - | -
UMP:pyrophosphate phosphoribosyltransferase | Uracil + PRPP → PPi + UMP | cytosol | 2.4.2.9 | - | -
deoxyuridine:orthophosphate 2-deoxy-D-ribosyltransferase | Phosphate + H+ + Deoxyuridine ⇌ Uracil + deoxyribose-1-phosphate | cytosol | 2.4.2.1, 2.4.2.4, 2.4.2.23, 2.4.2.2 | - | -
dGTP:uridine 5'-phosphotransferase | dGTP + Uridine → UMP + dGDP | cytosol | 2.7.1.48 | - | -
dUTP:uridine 5'-phosphotransferase | Uridine + dUTP → UMP + dUDP | cytosol | 2.7.1.48 | - | -
ATP:dTMP phosphotransferase | ATP + dUMP ⇌ ADP + dUDP | cytosol | 2.7.4.4, 2.7.4.9 | - | -
Cytidine-5'-monophosphate phosphohydrolase | H2O + CMP → Phosphate + H+ + Cytidine | cytosol | 3.1.3.5, 3.1.3.5 | - | -
ATP:cytidine 5'-phosphotransferase | ATP + Cytidine → ADP + CMP | cytosol | 2.7.1.48 | - | -
UTP:cytidine 5'-phosphotransferase | UTP + Cytidine → UDP + CMP | cytosol | 2.7.1.48 | - | -
GTP:cytidine 5'-phosphotransferase | GTP + Cytidine → GDP + CMP | cytosol | 2.7.1.48 | - | -
ITP:cytidine 5'-phosphotransferase | ITP + Cytidine → CMP + IDP | cytosol | 2.7.1.48 | - | -
dGTP:cytidine 5'-phosphotransferase | dGTP + Cytidine → CMP + dGDP | cytosol | 2.7.1.48 | - | -
dUTP:cytidine 5'-phosphotransferase | dUTP + Cytidine → CMP + dUDP | cytosol | 2.7.1.48 | - | -
ATP:CMP phosphotransferase | ATP + CMP ⇌ ADP + CDP | cytosol | 2.7.4.14 | - | -
UTP:ammonia ligase(ADP-forming) | ATP + NH3 + UTP ⇌ ADP + Phosphate + CTP + 2 H+ | cytosol | 6.3.4.2 | - | -
CTP pyrophosphohydrolase | H2O + CTP → PPi + CMP | cytosol | 3.6.1.8 | - | -
UTP:ammonia ligase(ADP-forming) | H2O + ATP + L-Glutamine + UTP → ADP + Phosphate + L-Glutamate + CTP + 2 H+ | cytosol | 6.3.4.2 | - | -
Carbon-dioxide:L-glutamine amido-ligase (ADP-forming, | H2O + 2 ATP + L-Glutamine + H2CO3 → 2 ADP + Phosphate + L-Glutamate + H+ + Carbamoylphosphate | cytosol | 6.3.5.5 | - | -
Carbamoyl-phosphate:L-aspartate carbamoyltransferase | L-Aspartate + Carbamoylphosphate → Phosphate + 2 H+ + N-Carbamoyl-L-aspartate | cytosol | 2.1.3.2 | - | -
Uridine triphosphate pyrophosphohydrolase | H2O + UTP → PPi + UMP | cytosol | 3.6.1.8, 3.6.1.19 | - | -
(S)-Dihydroorotate:oxygen oxidoreductase | O2 + S-Dihydroorotate → H2O2 + Orotate | cytosol | 1.3.3.1, 1.3.99.11 | - | -
Orotidine-5'-phosphate:pyrophosphate phosphoribosyltransferase | PRPP + Orotate → PPi + Orotidylic acid | cytosol | 2.4.2.10 | - | -
ATP:dTMP phosphotransferase | ATP + dTMP ⇌ ADP + dTDP | cytosol | 2.7.4.12, 2.7.4.9 | - | -
2',3'-Cyclic UMP 3'-nucleotidohydrolase | H2O + 2',3'-Cyclic UMP → 3'-UMP | cytosol | 3.1.4.16 | - | -
Uridine 3'-monophosphate phosphohydrolase | H2O + 3'-UMP → Phosphate + H+ + Uridine | cytosol | 3.1.3.6 | - | -
2',3'-Cyclic CMP 3'-nucleotidohydrolase | H2O + 2',3'-Cyclic CMP → 3'-CMP | cytosol | 3.1.4.16 | - | -
Cytidine 3'-phosphate phosphohydrolase | H2O + 3'-CMP → Phosphate + H+ + Cytidine | cytosol | 3.1.3.6 | - | -
Ribonucleotide reductase: UTP | UTP + trdrd → H2O + dUTP + trdox | cytosol | 1.17.4.2 | - | -
dUTP nucleotidohydrolase | H2O + dUTP → PPi + dUMP | cytosol | 3.6.1.19, 3.6.1.23 | - | -
5'-nucleotidase (dUMP) | H2O + dUMP → Phosphate + H+ + Deoxyuridine | cytosol | 3.1.3.5, 3.1.3.5 | - | -
ATP:deoxyuridine 5'-phosphotransferase | ATP + Deoxyuridine → ADP + dUMP | cytosol | 2.7.1.21 | - | -
TRDR | NADP + trdrd → NADPH + H+ + trdox | cytosol | 1.6.4.5, 1.8.1.9 | - | -
2'-Deoxyuridine 5'-diphosphate:oxidized-thioredoxin | UDP + trdrd → H2O + dUDP + trdox | cytosol | 1.17.4.1 | - | -

Subsystem: Pyrimidine metabolism